Organism: Chryseobacterium soldanellicola. Proteins placed by automatic annotation (unreviewed entries).

Sub-pathway: AMP from ADP
Step 1 of 1: adenylate kinase (EC 2.7.4.3). Genes: adk (SAMN05421664_0555, A0A1H0Y899)
  AMP + ATP = 2 ADP [RHEA:12973]

Sub-pathway: AMP from adenine
Step 1 of 1: adenine phosphoribosyltransferase (EC 2.4.2.7). Genes: apt (SAMN05421664_1449, A0A1H1AJS3)
  AMP + diphosphate = 5-phospho-alpha-D-ribose 1-diphosphate + adenine [RHEA:16609]

Pathway: AMP biosynthesis via salvage pathway (purine metabolism) in Chryseobacterium soldanellicola.
